Organism: Rattus norvegicus (translated from human by orthology)
Evidence: text mining, prediction, high-throughput screens or automatic expansion of pathway diagrams; not curated as such by hand

Text-mined or predicted regulation:
- Transcription factors without a cited paper, each regulates transcription of [this gene product]: Egr1, Ets1, Fos, Foxa1, Gata3, Mitf, Tfap2c [PAZAR, DoRothEA confidence D]; Gtf2b, Jund [ENCODE-proximal]; Mynn, Smad5 [ReMap, DoRothEA confidence D]

Target: Rdh13
Identifier: D3ZFR9